Organism: Arsenicicoccus oral taxon 190 F0371, genome GCF_001189535.1 (Actinomycetota); 9 of 11 orthologous groups of one pathway present.

- Cdd, Cytidine deaminase (COG0295; EC 3.5.4.5): ADJ73_RS16170 (WP_050349124.1, 147 aa)
  (1) cytidine + H2O + H(+) = uridine + NH4(+). (2) 2'-deoxycytidine + H2O + H(+) = 2'-deoxyuridine + NH4(+)
- SsnA, Cytosine deaminase (COG0402; EC 3.5.4.1): ADJ73_RS06850 (WP_050347651.1, 449 aa)
  cytosine + H2O + H(+) = uracil + NH4(+)
- Upp, Uracil phosphoribosyltransferase (COG0035; EC 2.4.2.9): ADJ73_RS02745 (WP_050346995.1, 212 aa)
  UMP + diphosphate = 5-phospho-alpha-D-ribose 1-diphosphate + uracil
- PyrR, Uracil phosphoribosyltransferase (COG2065; EC 2.4.2.9): ADJ73_RS11180 (WP_050348324.1, 197 aa)
  UMP + diphosphate = 5-phospho-alpha-D-ribose 1-diphosphate + uracil
- Udk, Uridine kinase (COG0572; EC 2.7.1.48): ADJ73_RS11300 (WP_253272558.1, 162 aa), ADJ73_RS16060 (WP_253272615.1, 237 aa)
  (1) uridine + ATP = UMP + ADP + H(+). (2) cytidine + ATP = CMP + ADP + H(+)
- DeoA, Thymidine phosphorylase (COG0213; EC 2.4.2.4): ADJ73_RS16125 (WP_050349117.1, 427 aa)
  thymidine + phosphate = 2-deoxy-alpha-D-ribose 1-phosphate + thymine
- NrdA, Ribonucleotide reductase alpha subunit (COG0209; EC 1.17.4.1): ADJ73_RS10265 (WP_050348188.1, 971 aa)
  a 2'-deoxyribonucleoside 5'-diphosphate + [thioredoxin]-disulfide + H2O = a ribonucleoside 5'-diphosphate + [thioredoxin]-dithiol
- Tdk, Thymidine kinase (COG1435; EC 2.7.1.21): ADJ73_RS13280 (WP_082177001.1, 226 aa)
  thymidine + ATP = dTMP + ADP + H(+)
- Udp, Uridine phosphorylase (COG2820; EC 2.4.2.3): ADJ73_RS16165 (WP_216593655.1, 268 aa)
  uridine + phosphate = alpha-D-ribose 1-phosphate + uracil
Not found in this genome: NrdB (COG0208), URH1 (COG1957)

Pathway or system: Pyrimidine salvage.
